Cytoskeleton organisation > cytoskeleton-plasma membrane-cell wall interface > integrin-like protein (AT14a)
Cucumis sativus L., MapMan bin assignment (PLAZA 5.0)

Identifier: 20.6.1
Parent bin: Cytoskeleton organisation > cytoskeleton-plasma membrane-cell wall interface

Genes assigned to this bin (3):
- CsaV3_2G014410
- CsaV3_2G017620
- CsaV3_7G023240
